One subsystem of Path2Models BMID000000141402, a genome-scale metabolic model of Burkholderia sp. (strain 383): 35 reactions and 64 genes.
The model assigns no subsystems; reactions are grouped by the KEGG pathway of their KEGG reaction, so a group may be only a fragment of its pathway. Arrows are two-way because the pipeline did not curate directions.

1. 4-carboxymethylenebut-2-en-4-olide lactonohydrolase, EC 3.1.1.45
   H2O + trans-dienelactone ⇌ H(+) + maleylacetate  (intracellular)
   Genes: Bcep18194_A3379 or Bcep18194_B2216 or Bcep18194_C6610 or Bcep18194_C7069 or Bcep18194_C7177 or MetaCyc_GHLS_3162_MONOMER or MetaCyc_GHLS_5636_MONOMER or MetaCyc_GHLS_203_MONOMER or MetaCyc_GHLS_6689_MONOMER or MetaCyc_GHLS_7153_MONOMER or MetaCyc_GHLS_7261_MONOMER

2. Benzene-1,2,4-triol:oxygen 1,2-oxidoreductase (decyclizing), EC 1.13.11.37
   2 H(+) + maleylacetate ⇌ dioxygen + benzene-1,2,4-triol  (intracellular)
   Genes: Bcep18194_A4486

3. catechol:oxygen 1,2-oxidoreductase, EC 1.13.11.1
   2 H(+) + 2-chloro-cis,cis-muconate(2-) ⇌ 3-chlorocatechol + dioxygen  (intracellular)
   Genes: Bcep18194_B2329 or Bcep18194_C7045 or MetaCyc_GHLS_1343_MONOMER

4. catechol:oxygen 1,2-oxidoreductase, EC 1.13.11.1
   H(+) + 2,3,5-trichloro-cis,cis-muconate(2-) ⇌ dioxygen + 3,4,6-trichlorocatechol  (intracellular)
   Genes: Bcep18194_B2329 or Bcep18194_C7045

5. benzene,NADH:oxygene 1,2-oxidoreductase, EC 1.14.12.3
   H(+) + NADH(2-) + benzene + dioxygen ⇌ cis-1,2-dihydrobenzene-1,2-diol + NAD(+)  (intracellular)
   Genes: Bcep18194_A6008 or Bcep18194_A6009 or Bcep18194_B0579 or Bcep18194_B0697 or Bcep18194_B1103 or Bcep18194_B1115 or Bcep18194_B1223 or Bcep18194_B2322 or Bcep18194_B2323 or Bcep18194_B2965 or Bcep18194_C7008 or MetaCyc_GHLS_7156_MONOMER

6. cis-1,2-dihydrobenzene-1,2-diol:NAD+ oxidoreductase, EC 1.3.1.19
   H(+) + NADH(2-) + catechol ⇌ cis-1,2-dihydrobenzene-1,2-diol + NAD(+)  (intracellular)
   Genes: MetaCyc_GHLS_7154_MONOMER

7. 3-oxoadipate:NAD(P)+ oxidoreductase, EC 1.3.1.32
   H(+) + Cl(-) + 2-chloro-3-oxoadipate + 2 NAD(+) ⇌ 2 H(+) + 2 NADH(2-) + 2,5-dichloro-4-oxohex-2-enedioate(2-)  (intracellular)
   Genes: Bcep18194_A4484 or Bcep18194_B2737

8. 4-carboxymethylenebut-2-en-4-olide lactonohydrolase, EC 3.1.1.45
   H2O + 2,5-dichloro-trans-dienelactone ⇌ H(+) + 2,5-dichloro-4-oxohex-2-enedioate(2-)  (intracellular)
   Genes: Bcep18194_A3379 or Bcep18194_B2216 or Bcep18194_C6610 or Bcep18194_C7069 or Bcep18194_C7177

9. R05355, EC 1.3.1.32
   Cl(-) + maleylacetate + NAD(+) ⇌ NADH(2-) + 2-chloromaleylacetate  (intracellular)
   Genes: Bcep18194_A4484 or Bcep18194_B2737 or MetaCyc_GHLS_1341_MONOMER

10. R05511, EC 3.1.1.45
   H2O + cis-2-chloro-4-carboxylatomethylenebut-2-en-1,4-olide ⇌ H(+) + 2-chloromaleylacetate  (intracellular)
   Genes: Bcep18194_A3379 or Bcep18194_B2216 or Bcep18194_C6610 or Bcep18194_C7069 or Bcep18194_C7177

11. R05408, EC 1.13.11.-
   H2O + 2,6-dichloro-p-hydroquinone + dioxygen ⇌ 2 H(+) + 2-chloromaleylacetate + Cl(-)  (intracellular)

12. 1,3,4,6-tetrachloro-1,4-cyclohexadiene chlorohydrolase, EC 3.8.1.5
   H2O + (3R,6R)-1,3,4,6-tetrachlorocyclohexa-1,4-diene ⇌ H(+) + 2,4,5-trichlorocyclohexa-2,5-dien-1-ol + Cl(-)  (intracellular)
   Genes: Bcep18194_B1849 or MetaCyc_GHLS_5268_MONOMER or MetaCyc_GHLS_873_MONOMER or MetaCyc_GHLS_2282_MONOMER or MetaCyc_GHLS_3379_MONOMER

13. R05370, EC 3.8.1.5
   H2O + 2,4,5-trichlorocyclohexa-2,5-dien-1-ol ⇌ H(+) + Cl(-) + 2,5-dichloro-2,5-cyclohexadiene-1,4-diol  (intracellular)
   Genes: Bcep18194_B1849 or MetaCyc_GHLS_5268_MONOMER or MetaCyc_GHLS_873_MONOMER or MetaCyc_GHLS_2282_MONOMER or MetaCyc_GHLS_3379_MONOMER

14. Chloroacetic acid halidohydrolase, EC 3.8.1.10, 3.8.1.2, 3.8.1.3, 3.8.1.9
   H(+) + glycolate + Cl(-) ⇌ chloroacetate + H2O  (intracellular)
   Genes: Bcep18194_A6314 or Bcep18194_B1142 or Bcep18194_A3603 or Bcep18194_A5360 or Bcep18194_B2027 or MetaCyc_GHLS_5446_MONOMER or MetaCyc_GHLS_5977_MONOMER or MetaCyc_GHLS_2227_MONOMER

15. beta-hexachlorocyclohexane halidohydrolase, EC 3.8.1.5
   H2O + beta-hexachlorocyclohexane ⇌ H(+) + Cl(-) + beta-2,3,4,5,6-Pentachlorocyclohexanol  (intracellular)
   Genes: Bcep18194_B1849

16. beta-2,3,4,5,6-Pentachlorocyclohexanol halidohydrolase, EC 3.8.1.5
   H2O + beta-2,3,4,5,6-Pentachlorocyclohexanol ⇌ H(+) + Cl(-) + beta-2,3,5,6-Tetrachloro-1,4-cyclohexanediol  (intracellular)
   Genes: Bcep18194_B1849

17. R05390, EC 5.5.1.1
   H(+) + 3-chloro-cis,cis-muconate(2-) ⇌ CO(2) + Cl(-) + protoanemonin  (intracellular)
   Genes: Bcep18194_A4351 or Bcep18194_B2328 or Bcep18194_C7044

18. Protoanemonin lactonohydrolase, EC 3.1.1.45
   H2O + protoanemonin ⇌ H(+) + cis-Acetylacrylate  (intracellular)
   Genes: Bcep18194_A3379 or Bcep18194_B2216 or Bcep18194_C6610 or Bcep18194_C7069 or Bcep18194_C7177

19. Pentachlorophenol,NADPH:oxygen oxidoreductase (hydroxylating, dechloronating), EC 1.14.13.50
   H2O + Cl(-) + 2 NADP(+) + Tetrachlorohydroquinone ⇌ H(+) + pentachlorophenolate + dioxygen + 2 NADPH  (intracellular)
   Genes: Bcep18194_A4142 or Bcep18194_B0743 or Bcep18194_B1484 or MetaCyc_GHLS_4162_MONOMER or MetaCyc_GHLS_990_MONOMER

20. R05406, EC 1.13.11.2
   H(+) + 5-Chloro-2-hydroxymuconic semialdehyde ⇌ 4-chlorocatechol + dioxygen  (intracellular)
   Genes: Bcep18194_B1114 or Bcep18194_B1182 or Bcep18194_B2964 or Bcep18194_C7651

21. R04258, EC 1.13.11.1
   2 H(+) + 3-chloro-cis,cis-muconate(2-) ⇌ 4-chlorocatechol + dioxygen  (intracellular)
   Genes: Bcep18194_B2329 or Bcep18194_C7045 or MetaCyc_GHLS_1343_MONOMER

22. tetrachlorocatechol:oxygen 1,2-oxidoreductase, EC 1.13.11.1
   H(+) + tetrachloro-cis,cis-muconate(2-) ⇌ dioxygen + tetrachlorocatechol  (intracellular)
   Genes: Bcep18194_B2329 or Bcep18194_C7045

23. phenol hydroxylase, EC 1.14.13.-
   H2O + phenol + NAD(+) ⇌ H(+) + NADH(2-) + benzene + dioxygen  (intracellular)
   Genes: Bcep18194_B2966 or Bcep18194_B2967 or Bcep18194_B2968 or Bcep18194_B2969 or Bcep18194_B2970 or Bcep18194_B2971

24. 2,4-dichloro-3-oxoadipate:NAD+ oxidoreductase, EC 1.3.1.32
   H(+) + Cl(-) + 2 NAD(+) + 2,4-Dichloro-3-oxoadipate ⇌ 2 H(+) + 2 NADH(2-) + 2,3,5-trichloromaleylacetic acid  (intracellular)
   Genes: Bcep18194_A4484 or Bcep18194_B2737

25. 2,4-dichloro-3-oxoadipate:NADP+ oxidoreductase, EC 1.3.1.32
   H(+) + Cl(-) + 2 NADP(+) + 2,4-Dichloro-3-oxoadipate ⇌ 2 H(+) + 2 NADPH + 2,3,5-trichloromaleylacetic acid  (intracellular)
   Genes: Bcep18194_A4484 or Bcep18194_B2737

26. 2,3,5-trichlorodienelactone lactonohydrolase, EC 3.1.1.45
   H2O + 2,3,5-Trichlorodienelactone ⇌ H(+) + 2,3,5-trichloromaleylacetic acid  (intracellular)
   Genes: Bcep18194_A3379 or Bcep18194_B2216 or Bcep18194_C6610 or Bcep18194_C7069 or Bcep18194_C7177

27. phenol hydroxylase, EC 1.14.13.-, 1.14.13.29, 1.14.13.7
   H(+) + NADH(2-) + phenol + dioxygen ⇌ catechol + H2O + NAD(+)  (intracellular)
   Genes: Bcep18194_B2966 or Bcep18194_B2967 or Bcep18194_B2968 or Bcep18194_B2969 or Bcep18194_B2970 or Bcep18194_B2971

28. R05446, EC 1.14.13.-
   H2O + Cl(-) + 5-chlorohydroxyquinol + 2 NAD(+) ⇌ H(+) + 2 NADH(2-) + 2,5-dichloro-p-quinol + dioxygen  (intracellular)
   Genes: Bcep18194_A6008 or Bcep18194_B0579 or Bcep18194_B0697 or Bcep18194_B1115 or Bcep18194_B1223 or Bcep18194_B2322 or Bcep18194_B2965 or Bcep18194_C7008

29. 2,4-dichlorophenol,NADPH:oxygen oxidoreductase(6-hydroxylating), EC 1.14.13.20
   H2O + 3,5-dichlorocatechol + NADP(+) ⇌ H(+) + 2,4-dichlorophenol + dioxygen + NADPH  (intracellular)
   Genes: MetaCyc_GHLS_1340_MONOMER

30. R05484
   2 H(+) + Cl(-) + 2,5-dichlorophenol ⇌ 2,4,5-trichlorocyclohexa-2,5-dien-1-ol  (intracellular)

31. R05483
   H(+) + 1,2,4-trichlorobenzene + Cl(-) ⇌ (3R,6R)-1,3,4,6-tetrachlorocyclohexa-1,4-diene  (intracellular)

32. R05403, EC 2.5.1.-
   H(+) + glutathione disulfide(2-) + 2,6-dichloro-p-hydroquinone + Cl(-) ⇌ 2,3,6-trichlorohydroquinone + 2 glutathione  (intracellular)

33. R05402, EC 2.5.1.-
   H(+) + glutathione disulfide(2-) + Cl(-) + 2,3,6-trichlorohydroquinone ⇌ 2 glutathione + Tetrachlorohydroquinone  (intracellular)

34. 4-Carboxymethylenebut-2-en-4-olide lactonohydrolase, EC 3.1.1.45
   H2O + 4-carboxylatomethylenebut-2-en-4-olide ⇌ H(+) + maleylacetate  (intracellular)
   Genes: Bcep18194_A3379 or Bcep18194_B2216 or Bcep18194_C6610 or Bcep18194_C7069 or Bcep18194_C7177 or MetaCyc_GHLS_3162_MONOMER or MetaCyc_GHLS_5636_MONOMER or MetaCyc_GHLS_203_MONOMER or MetaCyc_GHLS_6689_MONOMER or MetaCyc_GHLS_7153_MONOMER or MetaCyc_GHLS_7261_MONOMER

35. 2-Chloro-2,5-dihydro-5-oxofuran-2-acetate lyase (decyclizing), EC 5.5.1.7
   H(+) + 3-chloro-cis,cis-muconate(2-) ⇌ (2-chloro-5-oxo-2,5-dihydro-2-furyl)acetate  (intracellular)
   Genes: MetaCyc_GHLS_5748_MONOMER

Genes: Bcep18194_A3379, Bcep18194_B2216, Bcep18194_C6610, Bcep18194_C7069, Bcep18194_C7177, MetaCyc_GHLS_3162_MONOMER, MetaCyc_GHLS_5636_MONOMER, MetaCyc_GHLS_203_MONOMER, MetaCyc_GHLS_6689_MONOMER, MetaCyc_GHLS_7153_MONOMER, MetaCyc_GHLS_7261_MONOMER, Bcep18194_B2329, Bcep18194_C7045, MetaCyc_GHLS_1343_MONOMER, Bcep18194_B1849, MetaCyc_GHLS_5268_MONOMER, MetaCyc_GHLS_873_MONOMER, MetaCyc_GHLS_2282_MONOMER, MetaCyc_GHLS_3379_MONOMER, Bcep18194_A6314, Bcep18194_B1142, Bcep18194_A3603, Bcep18194_A5360, Bcep18194_B2027, MetaCyc_GHLS_5446_MONOMER, MetaCyc_GHLS_5977_MONOMER, MetaCyc_GHLS_2227_MONOMER, Bcep18194_A4484, Bcep18194_B2737, Bcep18194_A6008, Bcep18194_A6009, Bcep18194_B0579, Bcep18194_B0697, Bcep18194_B1103, Bcep18194_B1115, Bcep18194_B1223, Bcep18194_B2322, Bcep18194_B2323, Bcep18194_B2965, Bcep18194_C7008, MetaCyc_GHLS_7156_MONOMER, Bcep18194_A4486, MetaCyc_GHLS_1341_MONOMER, Bcep18194_B1114, Bcep18194_B1182, Bcep18194_B2964, Bcep18194_C7651, Bcep18194_A4351, Bcep18194_B2328, Bcep18194_C7044, Bcep18194_A4142, Bcep18194_B0743, Bcep18194_B1484, MetaCyc_GHLS_4162_MONOMER, MetaCyc_GHLS_990_MONOMER, Bcep18194_B2966, Bcep18194_B2967, Bcep18194_B2968, Bcep18194_B2969, Bcep18194_B2970, Bcep18194_B2971, MetaCyc_GHLS_1340_MONOMER, MetaCyc_GHLS_7154_MONOMER, MetaCyc_GHLS_5748_MONOMER

Subsystem: Chlorocyclohexane and chlorobenzene degradation